A KEGG organism pathway
Organism: Raphanus sativus (radish) (Eukaryotes > Plants > Eudicots > Mustard family)
The steps and any description are KEGG's general ones. This genome's genes are matched to them by orthology.

Reactions
1-Methylxanthine => 1-Methyluric acid. 1-Methylxanthine + H2O + Oxygen <=> 1-Methyluric acid + Hydrogen peroxide (R07942, EC 1.17.3.2). Catalysed by xanthine dehydrogenase/oxidase: 108827122, 108842495.
1,3,7-Trimethyluric acid => 3,6,8-Trimethylallantoin. 1,3,7-Trimethyluric acid + Oxygen + 2 H2O <=> 3,6,8-Trimethylallantoin + CO2 + Hydrogen peroxide (R07981, EC 1.7.3.3). Catalysed by urate oxidase: 108861971.
1,7-Dimethylxanthine => 1,7-Dimethyluric acid. 1,7-Dimethylxanthine + Oxygen + H2O <=> 1,7-Dimethyluric acid + Hydrogen peroxide (R07977, EC 1.17.3.2). Catalysed by xanthine dehydrogenase/oxidase: 108827122, 108842495.
Theobromine => 3,7-Dimethyluric acid. Theobromine + H2O + Oxygen <=> 3,7-Dimethyluric acid + Hydrogen peroxide (R07978, EC 1.17.3.2). Catalysed by xanthine dehydrogenase/oxidase: 108827122, 108842495.
7-Methylxanthine => 7-Methyluric acid. 7-Methylxanthine + Oxygen + H2O <=> 7-Methyluric acid + Hydrogen peroxide (R07979, EC 1.17.3.2). Catalysed by xanthine dehydrogenase/oxidase: 108827122, 108842495.

This pathway is Caffeine metabolism - Raphanus sativus (radish).
KEGG pathway rsz00232
Class: Metabolism > Biosynthesis of other secondary metabolites
